External stimuli response > pathogen > defense mechanisms > systemic acquired resistance (SAR) > pipecolic acid metabolism
Lonicera japonica, MapMan bin assignment (PLAZA 5.0)

Identifier: 26.9.3.1.5
Parent bin: External stimuli response > pathogen > defense mechanisms > systemic acquired resistance (SAR)
Child terms with annotated genes: External stimuli response > pathogen > defense mechanisms > systemic acquired resistance (SAR) > pipecolic acid metabolism > aminotransferase (ALD1) (1); External stimuli response > pathogen > defense mechanisms > systemic acquired resistance (SAR) > pipecolic acid metabolism > cyclodeaminase (SARD4) (1); External stimuli response > pathogen > defense mechanisms > systemic acquired resistance (SAR) > pipecolic acid metabolism > pipecolate N-hydroxylase (FMO1) (1); External stimuli response > pathogen > defense mechanisms > systemic acquired resistance (SAR) > pipecolic acid metabolism > pipecolate oxidase (SOX) (1)

External stimuli response > pathogen > defense mechanisms > systemic acquired resistance (SAR) > pipecolic acid metabolism > aminotransferase (ALD1) (1):
- Lj4A711G30

External stimuli response > pathogen > defense mechanisms > systemic acquired resistance (SAR) > pipecolic acid metabolism > cyclodeaminase (SARD4) (1):
Lj1C1006G4

External stimuli response > pathogen > defense mechanisms > systemic acquired resistance (SAR) > pipecolic acid metabolism > pipecolate N-hydroxylase (FMO1) (1):
- Lj7C691T1

External stimuli response > pathogen > defense mechanisms > systemic acquired resistance (SAR) > pipecolic acid metabolism > pipecolate oxidase (SOX) (1):
Lj7P748T39
